# Carbon fixation pathways in prokaryotes - Xenorhabdus taiwanensis
KEGG pathway xta00720
Organism: Xenorhabdus taiwanensis (Prokaryotes > Bacteria > Enterobacteria > Xenorhabdus)
The steps and any description are KEGG's general ones. This genome's genes are matched to them by orthology.
Only part of this genome's gene assignments is listed here.
Class: Metabolism > Energy metabolism

Carbon fixation is an important pathway for autotrophs living in various environments. Plants and cyanobacteria fix CO2 as organic compounds using solar energy mainly by the reductive pentose phosphate cycle (also called Calvin cycle, Calvin-Benson cycle, or Calvin-Benson-Bassham cycle). There are, at least, five additional carbon fixation pathways known to exist in autotrophic bacteria and archaea, which differ in reducing compounds, energy source, and oxygen sensitivity of enzymes. (i) The reductive citric acid cycle (Arnon-Buchanan cycle) is found in microaerophiles and anaerobes, such as green sulfur bacteria. In one complete turn of this cycle, four molecules of CO2 are fixed by the enzymes that are sensitive to oxygen, resulting in the production of one molecule of oxaloacetate, which is itself an intermediate of the cycle. (ii) The reductive acetyl-CoA pathway (Wood-Ljungdahl pathway) is found in strictly anaerobic bacteria and archaea (Proteobacteria, Planctomycetes, Spirochaetes, and Euryarchaeota), some of which are methane-forming. A bifunctional enzyme, carbon monoxide dehydrogenase/acetyl-CoA synthase, catalyzes the reactions from CO2 to CO and from CO2 to a methyl group, and then to generate acetyl-CoA. (iii) The 3-hydroxypropionate bicycle is found in some green non-sulphur bacteria of the family Chloroflexaceae. In one complete turn of this bicycle, three molecules of bicarbonate are converted into one molecule of pyruvate. In addition, this bicycle provides the secondary benefit of useful intermediates for biosynthesis: acetyl-CoA, glyoxylate, and succinyl-CoA. (iv) The hydroxypropionate-hydroxybutyrate cycle is found in aerobic Crenarchaeota, Acidianus, Metallosphaera, and Sulfolobales. Some of the intermediates and the carboxylation reactions are the same as in the 3-hydroxypropionate bicycle. One complete turn of this cycle generates two molecules of acetyl-CoA, one of which is reutilized in the the cycle and the other is removed for cell material biosynthesis. (v) The dicarboxylate-hydroxybutyrate cycle was named after its intermediates: succinate (a kind of dicarboxylate) and hydroxybutyrate. This cycle has been found only in Ignicoccus hospitals, a strictly anaerobic hyperthermophilic archaea. Recent genome study suggests that this cycle may exist in Desulfurococcales (to which Ignicoccus belongs) and Thermoproteales (a taxon close to the origin of archaea). The first half of the cycle, from acetyl-CoA to succinate-CoA, corresponds to the reductive citric acid cycle and the latter half of the cycle, from succinate-CoA to two molecules of acetyl-CoA, corresponds to the hydroxypropionate-hydroxybutyrate cycle.

## Phosphate acetyltransferase-acetate kinase pathway, acetyl-CoA => acetate (module M00579, complete in this genome)
(1) Acetyl-CoA <=> Acetyl phosphate. Acetyl-CoA + Orthophosphate <=> CoA + Acetyl phosphate (R00230, EC 2.3.1.8). Catalysed by phosphate acetyltransferase: pta (TCT1_24860).
(2) Acetyl phosphate <=> Acetate. ATP + Acetate <=> ADP + Acetyl phosphate (R00315, EC 2.7.2.1). Catalysed by acetate kinase: ackA (TCT1_24870).

## Reductive citrate cycle (Arnon-Buchanan cycle) (module M00173, partly present)
(1) Acetyl-CoA => Pyruvate. Reaction R01196 or R10866.
(2) Pyruvate => Phosphoenolpyruvate. Reaction R00199 or R00206.
(3) Phosphoenolpyruvate => Oxaloacetate. Orthophosphate + Oxaloacetate <=> H2O + Phosphoenolpyruvate + CO2 (R00345, EC 4.1.1.31). Catalysed by phosphoenolpyruvate carboxylase: ppc (TCT1_34920).
(4) Oxaloacetate => (S)-Malate. (S)-Malate + NAD+ <=> Oxaloacetate + NADH + H+ (R00342, EC 1.1.1.37). Catalysed by malate dehydrogenase: mdh (TCT1_33320).
(5) (S)-Malate <=> Fumarate. (S)-Malate <=> Fumarate + H2O (R01082, EC 4.2.1.2). Catalysed by fumarate hydratase, class II: fumC (TCT1_18070).
(6) Fumarate <=> Succinate. Quinone + Succinate <=> Hydroquinone + Fumarate (R02164, EC 1.3.5.1). Catalysed by succinate dehydrogenase flavoprotein subunit: sdhA (TCT1_11530); succinate dehydrogenase flavoprotein subunit: frdA (TCT1_03060); succinate dehydrogenase subunit D: frdD (TCT1_03030).
(7) Succinate => Succinyl-CoA. ATP + Succinate + CoA <=> ADP + Orthophosphate + Succinyl-CoA (R00405, EC 6.2.1.5). Catalysed by succinyl-CoA synthetase alpha subunit: sucD (TCT1_11580); succinyl-CoA synthetase beta subunit: sucC (TCT1_11570).
(8) Succinyl-CoA => 2-Oxoglutarate. Reaction R01197.
(9) 2-Oxoglutarate => Isocitrate. Isocitrate + NADP+ <=> 2-Oxoglutarate + CO2 + NADPH + H+ (R00267, EC 1.1.1.42). Catalysed by isocitrate dehydrogenase: icd (TCT1_21540).
(10) Isocitrate => cis-Aconitate. Isocitrate <=> cis-Aconitate + H2O (R01900, EC 4.2.1.3). Catalysed by aconitate hydratase 2 / 2-methylisocitrate dehydratase: acnB (TCT1_28200).
(11) cis-Aconitate => Citrate. Citrate <=> cis-Aconitate + H2O (R01325, EC 4.2.1.3). Catalysed by aconitate hydratase 2 / 2-methylisocitrate dehydratase: acnB.
(12) Citrate => (3S)-Citryl-CoA. Reaction R01322.
(13) (3S)-Citryl-CoA => Oxaloacetate + Acetyl-CoA. Reaction R00354.

## Further reactions
  Acetyl-CoA => Malonyl-CoA. ATP + Acetyl-CoA + HCO3- <=> ADP + Orthophosphate + Malonyl-CoA (R00742, EC 6.4.1.2). Catalysed by acetyl-CoA carboxylase, biotin carboxylase subunit: accC (TCT1_03470); acetyl-CoA carboxylase carboxyl transferase subunit beta: accD (TCT1_24610).
  10-Formyltetrahydrofolate => 5,10-Methenyltetrahydrofolate. 5,10-Methenyltetrahydrofolate + H2O <=> 10-Formyltetrahydrofolate + H+ (R01655, EC 3.5.4.9). Catalysed by methylenetetrahydrofolate dehydrogenase (NADP+) / methenyltetrahydrofolate cyclohydrolase: folD (TCT1_07560).
  5,10-Methenyltetrahydrofolate => 5,10-Methylenetetrahydrofolate. 5,10-Methylenetetrahydrofolate + NADP+ <=> 5,10-Methenyltetrahydrofolate + NADPH (R01220, EC 1.5.1.5). Catalysed by methylenetetrahydrofolate dehydrogenase (NADP+) / methenyltetrahydrofolate cyclohydrolase: folD.
  5,10-Methylenetetrahydrofolate => 5-Methyltetrahydrofolate. 5-Methyltetrahydrofolate + NAD+ <=> 5,10-Methylenetetrahydrofolate + NADH + H+ (R07168, EC 1.5.1.54). Catalysed by methylenetetrahydrofolate reductase (NADH): metF (TCT1_34900).
  Acetate => Acetyl-CoA. ATP + Acetate + CoA <=> AMP + Diphosphate + Acetyl-CoA (R00235, EC 6.2.1.1). Catalysed by acetyl-CoA synthetase: acs (TCT1_00390).

## Modules complete in this genome
  Phosphate acetyltransferase-acetate kinase pathway, acetyl-CoA => acetate (M00579)
